Pathway: Galactose metabolism - Hymenobacter jejuensis
KEGG pathway hyj00052
Organism: Hymenobacter jejuensis (Prokaryotes > Bacteria > Bacteroidota > Hymenobacter)
Genes are placed on KEGG's reference pathway by orthology. The organism may not use every step.
Class: Metabolism > Carbohydrate metabolism

## Galactose degradation, Leloir pathway, galactose => alpha-D-glucose-1P (module M00632, complete in this genome)
Step 1: D-Galactose <=> alpha-D-Galactose (R10619, EC 5.1.3.3). Catalysed by aldose 1-epimerase: FHG12_15550.
Step 2: alpha-D-Galactose => alpha-D-Galactose 1-phosphate. ATP + alpha-D-Galactose <=> ADP + alpha-D-Galactose 1-phosphate (R01092, EC 2.7.1.6). Catalysed by galactokinase: galK (FHG12_09280).
Step 3: alpha-D-Galactose 1-phosphate + UDP-glucose <=> UDP-alpha-D-galactose + D-Glucose 1-phosphate. UDP-glucose + alpha-D-Galactose 1-phosphate <=> D-Glucose 1-phosphate + UDP-alpha-D-galactose (R00955, EC 2.7.7.12). Catalysed by UDPglucose--hexose-1-phosphate uridylyltransferase: FHG12_05920.
Step 4: UDP-alpha-D-galactose <=> UDP-glucose. UDP-glucose <=> UDP-alpha-D-galactose (R00291, EC 5.1.3.2). Catalysed by UDP-glucose 4-epimerase: galE (FHG12_07525).

## Further reactions
UDP-alpha-D-galactose <=> UDP-alpha-D-galactofuranose (R00505, EC 5.4.99.9). Catalysed by UDP-galactopyranose mutase: glf (FHG12_11945).
D-Tagatose 6-phosphate <=> D-Tagatose 1,6-bisphosphate. D-Tagatose 6-phosphate + ATP <=> D-Tagatose 1,6-bisphosphate + ADP (R03236, EC 2.7.1.11). Catalysed by 6-phosphofructokinase 1: pfkA (FHG12_15955); 6-phosphofructokinase 2: FHG12_05185.
D-Tagatose 6-phosphate <=> D-Tagatose 1,6-bisphosphate. CTP + D-Tagatose 6-phosphate <=> CDP + D-Tagatose 1,6-bisphosphate (R03237, EC 2.7.1.11). Catalysed by 6-phosphofructokinase 1: pfkA; 6-phosphofructokinase 2: FHG12_05185.
D-Tagatose 6-phosphate <=> D-Tagatose 1,6-bisphosphate. UTP + D-Tagatose 6-phosphate <=> UDP + D-Tagatose 1,6-bisphosphate (R03238, EC 2.7.1.11). Catalysed by 6-phosphofructokinase 1: pfkA; 6-phosphofructokinase 2: FHG12_05185.
D-Tagatose 6-phosphate <=> D-Tagatose 1,6-bisphosphate. ITP + D-Tagatose 6-phosphate <=> IDP + D-Tagatose 1,6-bisphosphate (R03239, EC 2.7.1.11). Catalysed by 6-phosphofructokinase 1: pfkA; 6-phosphofructokinase 2: FHG12_05185.
Lactose => alpha-D-Glucose + D-Galactose. Lactose + H2O <=> alpha-D-Glucose + D-Galactose (R01678, EC 3.2.1.23). Catalysed by beta-galactosidase: FHG12_17135, FHG12_00890, FHG12_09135.
Galactan => D-Galactose. Galactan + H2O <=> D-Galactose + Galactan (R01105, EC 3.2.1.23). Catalysed by beta-galactosidase: FHG12_17135, FHG12_00890, FHG12_09135; beta-galactosidase: FHG12_16330, FHG12_20285, FHG12_00910.
alpha-D-Galactosyl-(1->3)-1D-myo-inositol <=> D-Galactose + myo-Inositol. alpha-D-Galactosyl-(1->3)-1D-myo-inositol + H2O <=> myo-Inositol + D-Galactose (R01194, EC 3.2.1.22). Catalysed by alpha-galactosidase: FHG12_20625, FHG12_16655, FHG12_15580.
Raffinose => Sucrose. Raffinose + H2O <=> D-Galactose + Sucrose (R01103, EC 3.2.1.22). Catalysed by alpha-galactosidase: FHG12_20625, FHG12_16655, FHG12_15580.
Sucrose => D-Glucose + D-Fructose. Sucrose + H2O <=> D-Fructose + D-Glucose (R00801, EC 3.2.1.10, 3.2.1.20). Catalysed by oligo-1,6-glucosidase: FHG12_01210; alpha-glucosidase: FHG12_16755, FHG12_16760, FHG12_16660, FHG12_14290, FHG12_11455.
Melibiose => D-Galactose + D-Glucose. Melibiose + H2O <=> D-Galactose + D-Glucose (R01101, EC 3.2.1.22). Catalysed by alpha-galactosidase: FHG12_20625, FHG12_16655, FHG12_15580.
Stachyose => D-Galactose + Raffinose. Stachyose + H2O <=> Raffinose + D-Galactose (R03634, EC 3.2.1.22). Catalysed by alpha-galactosidase: FHG12_20625, FHG12_16655, FHG12_15580.
D-Gal alpha 1->6D-Gal alpha 1->6D-Glucose => Melibiose + D-Galactose. D-Gal alpha 1->6D-Gal alpha 1->6D-Glucose + H2O <=> D-Galactose + Melibiose (R05549, EC 3.2.1.22). Catalysed by alpha-galactosidase: FHG12_20625, FHG12_16655, FHG12_15580.
D-Glucose 1-phosphate <=> UDP-glucose. UTP + D-Glucose 1-phosphate <=> Diphosphate + UDP-glucose (R00289, EC 2.7.7.9). Catalysed by UTP--glucose-1-phosphate uridylyltransferase: FHG12_17680.
D-Glucose 1-phosphate <=> alpha-D-Glucose 6-phosphate (R00959, EC 5.4.2.2). Catalysed by phosphoglucomutase: FHG12_15290.
3-beta-D-Galactosyl-sn-glycerol <=> Glycerol + D-Galactose. 3-beta-D-Galactosyl-sn-glycerol + H2O <=> D-Galactose + Glycerol (R01104, EC 3.2.1.22). Catalysed by alpha-galactosidase: FHG12_20625, FHG12_16655, FHG12_15580.
Epimelibiose <=> D-Mannose + D-Galactose. Epimelibiose + H2O <=> D-Mannose + D-Galactose (R01329, EC 3.2.1.22). Catalysed by alpha-galactosidase: FHG12_20625, FHG12_16655, FHG12_15580.
Melibiitol <=> D-Sorbitol + D-Galactose. Melibiitol + H2O <=> D-Sorbitol + D-Galactose (R02926, EC 3.2.1.22). Catalysed by alpha-galactosidase: FHG12_20625, FHG12_16655, FHG12_15580.

## Compounds on the reference map, across all species
UDP-glucose; D-Glucose; UDP-alpha-D-galactose; D-Fructose 6-phosphate; Sucrose; D-Fructose; D-Glucose 1-phosphate; Glycerone phosphate; Glycerol; D-Glyceraldehyde 3-phosphate; D-Galactose; myo-Inositol; D-Mannose; Lactose; alpha-D-Glucose; alpha-D-Galactose 1-phosphate; Raffinose; D-Glyceraldehyde; alpha-D-Glucose 6-phosphate; D-Sorbitol; D-Tagatose; D-Galactonate; alpha-D-Galactose; D-Tagatose 6-phosphate; D-Galactose 6-phosphate; N-Acetyl-D-galactosamine; 2-Dehydro-3-deoxy-D-galactonate; alpha-D-Galactosyl-(1->3)-1D-myo-inositol; 2-Dehydro-3-deoxy-6-phospho-D-galactonate; Stachyose; Galactitol; D-Galactosamine; D-Galactono-1,5-lactone; D-Galactono-1,4-lactone; UDP-alpha-D-galactofuranose; D-Tagatose 1,6-bisphosphate; Lactose 6'-phosphate; Melibiitol; Epimelibiose; 3-beta-D-Galactosyl-sn-glycerol; Melibiose; D-Gal alpha 1->6D-Gal alpha 1->6D-Glucose; Galactan; Galactitol 1-phosphate; N-Acetyl-D-galactosamine 6-phosphate; D-Galactosamine 6-phosphate

## Modules complete in this genome
Galactose degradation, Leloir pathway, galactose => alpha-D-glucose-1P (M00632)
UDP-Gal biosynthesis, Gal => UDP-Gal (M00554)
UDP-Galf biosynthesis, UDP-Glc => UDP-Galf (M01004)

## Related pathways
Glycolysis / Gluconeogenesis; Pentose phosphate pathway; Pentose and glucuronate interconversions; Fructose and mannose metabolism; Amino sugar and nucleotide sugar metabolism
